Organism: Eragrostis curvula
Source: MapMan bin assignment (PLAZA 5.0)

Genes assigned to this bin (3):
- EJB05_24557
- EJB05_55191
- EJB05_41840

MapMan bin: Solute transport > primary active transport > V-type ATPase complex > peripheral V1 subcomplex > subunit A
Identifier: 24.1.1.2.1
Parent bin: Solute transport > primary active transport > V-type ATPase complex > peripheral V1 subcomplex
